One subsystem of AGORA2 Oceanobacillus jeddahense S5, a genome-scale metabolic model of Oceanobacillus jeddahense S5, version 2.01: 156 reactions and 238 genes (part 1 of 2).
Reactions are grouped by the subsystem they have in other AGORA2 strains.

- 1,2-Diacyl-sn-glycerol (dioctadecanoyl, n-C18:0) [extracellular] -> 1,2-Diacyl-sn-glycerol (dioctadecanoyl, n-C18:0) [cytoplasm]. 1,2 diacylglycerol transport (extracellular to cytoplasm, n-C18:0), no gene assigned.
- meso-2,6-Diaminoheptanedioate [extracellular] + H+ [extracellular] <-> meso-2,6-Diaminoheptanedioate [cytoplasm] + H+ [cytoplasm]. meso-2,6-Diaminoheptanedioate transport via proton symport, reversible, no gene assigned.
- Acetaldehyde [extracellular] <-> Acetaldehyde [cytoplasm]. Acetaldehyde Reversible Transport, no gene assigned.
- N-acetyl-D-glucosamine [extracellular] + Phosphoenolpyruvate [cytoplasm] -> N-acetyl-D-glucosamine 6-phosphate(2-) [cytoplasm] + Pyruvate [cytoplasm]. N-Acetyl-D-glucosamine transport via PEP:Pyr PTS (EC 2.7.1.69), encoded by BN986_RS06940 and BN986_RS20510 and BN986_RS20510 and unknown gene.
- Acetate [extracellular] <-> Acetate [cytoplasm]. acetate transporter, no gene assigned.
- Adenosine [extracellular] + H+ [extracellular] <-> Adenosine [cytoplasm] + H+ [cytoplasm]. Adenosine Transport Cnt3, encoded by BN986_RS05890 or BN986_RS16470.
- Adenosylcobalamin [extracellular] + ATP [cytoplasm] + H2O [cytoplasm] -> Adenosylcobalamin [cytoplasm] + ADP [cytoplasm] + H+ [cytoplasm] + phosphate [cytoplasm]. Adenosylcobalamin transport via ABC system, encoded by BN986_RS03360 and BN986_RS03370 and BN986_RS03365.
- 2-Oxoglutarate [extracellular] + H+ [extracellular] <-> 2-Oxoglutarate [cytoplasm] + H+ [cytoplasm]. 2-oxoglutarate reversible transport via symport, encoded by BN986_RS09075.
- L-alanyl-L-aspartate [extracellular] + ATP [cytoplasm] + H2O [cytoplasm] -> ADP [cytoplasm] + L-alanyl-L-aspartate [cytoplasm] + H+ [cytoplasm] + phosphate [cytoplasm]. L-alanyl-L-aspartate transport via ABC system, encoded by BN986_RS20860 or BN986_RS06090 or BN986_RS00700 or BN986_RS05805 or BN986_RS09790 or BN986_RS04480 or BN986_RS21795 or BN986_RS01565 or BN986_RS05345 or BN986_RS03645 or BN986_RS01705 or BN986_RS06100 or BN986_RS03615 or BN986_RS20855 or BN986_RS21790 or BN986_RS09785 or BN986_RS01700 or BN986_RS00705 or BN986_RS03620 or BN986_RS05340 or BN986_RS06085 or BN986_RS05800 or BN986_RS20865 or BN986_RS05815 or BN986_RS01685 or BN986_RS01580 or BN986_RS21775 or BN986_RS03625 or BN986_RS01255 or BN986_RS00690 or BN986_RS02690 or BN986_RS19660 or BN986_RS04470 or BN986_RS06105 or BN986_RS05325 or BN986_RS09765.
- L-alanyl-L-glutamine [extracellular] + ATP [cytoplasm] + H2O [cytoplasm] -> ADP [cytoplasm] + L-alanyl-L-glutamine [cytoplasm] + H+ [cytoplasm] + phosphate [cytoplasm]. L-alanyl-L-glutamine transport via ABC system, encoded by BN986_RS03645 or BN986_RS05345 or BN986_RS21795 or BN986_RS01565 or BN986_RS01705 or BN986_RS09790 or BN986_RS20860 or BN986_RS05805 or BN986_RS00700 or BN986_RS06090 or BN986_RS04480 or BN986_RS06100 or BN986_RS03615 or BN986_RS03620 or BN986_RS05340 or BN986_RS06085 or BN986_RS05800 or BN986_RS20855 or BN986_RS21790 or BN986_RS09785 or BN986_RS01700 or BN986_RS00705 or BN986_RS03625 or BN986_RS21775 or BN986_RS05815 or BN986_RS01580 or BN986_RS01685 or BN986_RS20865 or BN986_RS09765 or BN986_RS05325 or BN986_RS06105 or BN986_RS04470 or BN986_RS19660 or BN986_RS01255 or BN986_RS00690 or BN986_RS02690.
- L-alanyl-L-glutamate [extracellular] + ATP [cytoplasm] + H2O [cytoplasm] -> ADP [cytoplasm] + L-alanyl-L-glutamate [cytoplasm] + H+ [cytoplasm] + phosphate [cytoplasm]. L-alanyl-L-glutamate transport via ABC system, encoded by BN986_RS01705 or BN986_RS03645 or BN986_RS05345 or BN986_RS01565 or BN986_RS21795 or BN986_RS04480 or BN986_RS09790 or BN986_RS05805 or BN986_RS00700 or BN986_RS06090 or BN986_RS20860 or BN986_RS03615 or BN986_RS06100 or BN986_RS03620 or BN986_RS05800 or BN986_RS05340 or BN986_RS06085 or BN986_RS21790 or BN986_RS20855 or BN986_RS00705 or BN986_RS09785 or BN986_RS01700 or BN986_RS20865 or BN986_RS03625 or BN986_RS21775 or BN986_RS01580 or BN986_RS05815 or BN986_RS01685 or BN986_RS04470 or BN986_RS00690 or BN986_RS01255 or BN986_RS02690 or BN986_RS19660 or BN986_RS05325 or BN986_RS06105 or BN986_RS09765.
- L-alanylglycine [extracellular] + ATP [cytoplasm] + H2O [cytoplasm] -> ADP [cytoplasm] + L-alanylglycine [cytoplasm] + H+ [cytoplasm] + phosphate [cytoplasm]. L-alanylglycine transport via ABC system, encoded by BN986_RS09790 or BN986_RS20860 or BN986_RS05805 or BN986_RS00700 or BN986_RS06090 or BN986_RS04480 or BN986_RS03645 or BN986_RS05345 or BN986_RS21795 or BN986_RS01565 or BN986_RS01705 or BN986_RS03615 or BN986_RS06100 or BN986_RS00705 or BN986_RS09785 or BN986_RS01700 or BN986_RS21790 or BN986_RS20855 or BN986_RS05800 or BN986_RS05340 or BN986_RS06085 or BN986_RS03620 or BN986_RS03625 or BN986_RS21775 or BN986_RS01685 or BN986_RS05815 or BN986_RS01580 or BN986_RS20865 or BN986_RS09765 or BN986_RS05325 or BN986_RS06105 or BN986_RS04470 or BN986_RS01255 or BN986_RS02690 or BN986_RS00690 or BN986_RS19660.
- L-alanyl-L-histidine [extracellular] + ATP [cytoplasm] + H2O [cytoplasm] -> ADP [cytoplasm] + L-alanyl-L-histidine [cytoplasm] + H+ [cytoplasm] + phosphate [cytoplasm]. L-alanyl-L-histidine transport via ABC system, encoded by BN986_RS21795 or BN986_RS01565 or BN986_RS05345 or BN986_RS03645 or BN986_RS01705 or BN986_RS20860 or BN986_RS00700 or BN986_RS06090 or BN986_RS05805 or BN986_RS09790 or BN986_RS04480 or BN986_RS06100 or BN986_RS03615 or BN986_RS21790 or BN986_RS20855 or BN986_RS00705 or BN986_RS01700 or BN986_RS09785 or BN986_RS03620 or BN986_RS05800 or BN986_RS06085 or BN986_RS05340 or BN986_RS01580 or BN986_RS05815 or BN986_RS01685 or BN986_RS21775 or BN986_RS03625 or BN986_RS20865 or BN986_RS09765 or BN986_RS06105 or BN986_RS05325 or BN986_RS19660 or BN986_RS00690 or BN986_RS01255 or BN986_RS02690 or BN986_RS04470.
- L-alanyl-L-leucine [extracellular] + ATP [cytoplasm] + H2O [cytoplasm] -> ADP [cytoplasm] + L-alanyl-L-leucine [cytoplasm] + H+ [cytoplasm] + phosphate [cytoplasm]. L-alanyl-L-leucine transport via ABC system, encoded by BN986_RS20860 or BN986_RS05805 or BN986_RS00700 or BN986_RS06090 or BN986_RS09790 or BN986_RS04480 or BN986_RS21795 or BN986_RS01565 or BN986_RS05345 or BN986_RS03645 or BN986_RS01705 or BN986_RS06100 or BN986_RS03615 or BN986_RS00705 or BN986_RS01700 or BN986_RS09785 or BN986_RS21790 or BN986_RS20855 or BN986_RS05800 or BN986_RS06085 or BN986_RS05340 or BN986_RS03620 or BN986_RS03625 or BN986_RS05815 or BN986_RS01580 or BN986_RS01685 or BN986_RS21775 or BN986_RS20865 or BN986_RS09765 or BN986_RS05325 or BN986_RS06105 or BN986_RS00690 or BN986_RS02690 or BN986_RS01255 or BN986_RS19660 or BN986_RS04470.
- L-alanyl-L-threonine [extracellular] + ATP [cytoplasm] + H2O [cytoplasm] -> ADP [cytoplasm] + L-alanyl-L-threonine [cytoplasm] + H+ [cytoplasm] + phosphate [cytoplasm]. L-alanyl-L-threonine transport via ABC system, encoded by BN986_RS05805 or BN986_RS00700 or BN986_RS06090 or BN986_RS20860 or BN986_RS09790 or BN986_RS04480 or BN986_RS01565 or BN986_RS21795 or BN986_RS05345 or BN986_RS03645 or BN986_RS01705 or BN986_RS03615 or BN986_RS06100 or BN986_RS05800 or BN986_RS05340 or BN986_RS06085 or BN986_RS03620 or BN986_RS00705 or BN986_RS09785 or BN986_RS01700 or BN986_RS21790 or BN986_RS20855 or BN986_RS20865 or BN986_RS05815 or BN986_RS01580 or BN986_RS01685 or BN986_RS21775 or BN986_RS03625 or BN986_RS04470 or BN986_RS00690 or BN986_RS19660 or BN986_RS02690 or BN986_RS01255 or BN986_RS06105 or BN986_RS05325 or BN986_RS09765.
- L-alanine [extracellular] + Sodium [extracellular] <-> L-alanine [cytoplasm] + Sodium [cytoplasm]. Alanine-Sodium symporter, encoded by BN986_RS17695 or BN986_RS17685 or BN986_RS05775.
- Allantoin [extracellular] + H+ [extracellular] <-> Allantoin [cytoplasm] + H+ [cytoplasm]. Allatoin transport in via proton symport, encoded by BN986_RS13975 or BN986_RS02015 or BN986_RS04515 or BN986_RS03105.
- Arbutin [extracellular] + Phosphoenolpyruvate [cytoplasm] -> Arbutin 6-phosphate [cytoplasm] + Pyruvate [cytoplasm]. arbutin transport via PEP:Pyr PTS, encoded by BN986_RS06940 and BN986_RS09315 and BN986_RS09315 and unknown gene and BN986_RS09315.
- L-arabinose [extracellular] + ATP [cytoplasm] + H2O [cytoplasm] -> ADP [cytoplasm] + L-arabinose [cytoplasm] + H+ [cytoplasm] + phosphate [cytoplasm]. L-arabinose transport via ABC system (EC 3.6.3.17), encoded by (BN986_RS01650 and unknown genes or BN986_RS16320.
- Arsenobetaine [extracellular] + ATP [cytoplasm] + H2O [cytoplasm] -> ADP [cytoplasm] + Arsenobetaine [cytoplasm] + H+ [cytoplasm] + phosphate [cytoplasm]. arsenobetaine transport in via ABC system, encoded by BN986_RS00730 and BN986_RS00725 and (BN986_RS00745 or BN986_RS14090 or BN986_RS00735 or BN986_RS18140 or BN986_RS21545).
- Arsenobetaine [extracellular] + H+ [extracellular] <-> Arsenobetaine [cytoplasm] + H+ [cytoplasm]. arsenobetaine transport in via proton symport, encoded by BN986_RS10925 or BN986_RS15340 or BN986_RS15335.
- L-asparagine [extracellular] + H+ [extracellular] <-> L-asparagine [cytoplasm] + H+ [cytoplasm]. L-asparagine reversible transport via proton symport, no gene assigned.
- arsenite [extracellular] <-> arsenite [cytoplasm]. arsenite transport via diffusion, encoded by BN986_RS12645 or BN986_RS22585.
- arsenate [extracellular] <-> arsenate [cytoplasm]. Arsenate transport via permease, encoded by BN986_RS12645 or BN986_RS22585.
- ATP [cytoplasm] + Biotin [extracellular] + H2O [cytoplasm] -> ADP [cytoplasm] + Biotin [cytoplasm] + H+ [cytoplasm] + phosphate [cytoplasm]. Biotin transport via ABC system, encoded by BN986_RS22690.
- ATP [cytoplasm] + butanesulfonate [extracellular] + H2O [cytoplasm] -> ADP [cytoplasm] + butanesulfonate [cytoplasm] + H+ [cytoplasm] + phosphate [cytoplasm]. butanesulfonate transport via ABC system, encoded by BN986_RS23685 and BN986_RS23690 and BN986_RS23695.
- Benzamide [extracellular] + H+ [extracellular] <-> Benzamide [cytoplasm] + H+ [cytoplasm]. Benzamide transport via proton symport, no gene assigned.
- benzoate [cytoplasm] -> benzoate [extracellular]. beta-glucuronidase reaction product export Benzoate, no gene assigned.
- calcium(2+) [extracellular] + H+ [cytoplasm] -> calcium(2+) [cytoplasm] + H+ [extracellular]. Calcium transport via proton antiport, irreversible, encoded by BN986_RS22225.
- ATP [cytoplasm] + Cob(I)alamin [extracellular] + H2O [cytoplasm] -> ADP [cytoplasm] + Cob(I)alamin [cytoplasm] + H+ [cytoplasm] + phosphate [cytoplasm]. Cob(1)alamin transport via ABC system (EC 3.6.3.33), encoded by BN986_RS03365 and BN986_RS03370 and BN986_RS03360 and unknown gene.
- ATP [cytoplasm] + Cob(II)alamin [extracellular] + H2O [cytoplasm] -> ADP [cytoplasm] + Cob(II)alamin [cytoplasm] + H+ [cytoplasm] + phosphate [cytoplasm]. Cob(II)alamin transport via ABC system, encoded by BN986_RS03360 and BN986_RS03370 and BN986_RS03365.
- ATP [cytoplasm] + Cadmium [cytoplasm] + H2O [cytoplasm] -> ADP [cytoplasm] + Cadmium [extracellular] + H+ [cytoplasm] + phosphate [cytoplasm]. cadmium transport out via ABC system (EC 3.6.3.3, 3.6.3.46), encoded by BN986_RS21690 or BN986_RS09560 or BN986_RS21490 or BN986_RS12960 or BN986_RS23315 or BN986_RS23260 or BN986_RS12840 or BN986_RS17285 or BN986_RS12895.
- Cadmium [cytoplasm] + H+ [extracellular] + potassium [extracellular] <-> Cadmium [extracellular] + H+ [cytoplasm] + potassium [cytoplasm]. cadmium transport out via antiport, reversible, encoded by BN986_RS12930 or BN986_RS22235.
- potassium [extracellular] <-> potassium [cytoplasm]. potassium transport via uniport reversible (facilitated diffusion), no gene assigned.
- H+ [extracellular] + potassium [cytoplasm] -> H+ [cytoplasm] + potassium [extracellular]. potassium proton antiporter irreversible, encoded by BN986_RS26795 or BN986_RS26790 or BN986_RS10870.
- H+ [extracellular] + potassium [extracellular] + Zinc [cytoplasm] <-> H+ [cytoplasm] + potassium [cytoplasm] + Zinc [extracellular]. Zinc transport out via antiport, encoded by BN986_RS22235 or BN986_RS12930.
- ATP [cytoplasm] + H2O [cytoplasm] + Zinc [extracellular] -> ADP [cytoplasm] + H+ [cytoplasm] + phosphate [cytoplasm] + Zinc [cytoplasm]. zinc transport via ABC system (EC 3.6.3.5), encoded by BN986_RS07180 and (BN986_RS07845 or BN986_RS20240) and BN986_RS07175.
- cellobiose [extracellular] + Phosphoenolpyruvate [cytoplasm] -> 6-Phospho-beta-D-glucosyl-(1,4)-D-glucose [cytoplasm] + Pyruvate [cytoplasm]. cellobiose transport via PEPPyr PTS, encoded by ((BN986_RS05210 or BN986_RS05185 or BN986_RS09350 or BN986_RS09695 or BN986_RS09275) and (BN986_RS09690 or BN986_RS05160 or BN986_RS07720 or BN986_RS09285 or BN986_RS05215)) or BN986_RS05180 or BN986_RS09700 or BN986_RS07715 or BN986_RS09290 or BN986_RS05205.
- ATP [cytoplasm] + L-cysteinylglycine [extracellular] + H2O [cytoplasm] -> ADP [cytoplasm] + L-cysteinylglycine [cytoplasm] + H+ [cytoplasm] + phosphate [cytoplasm]. L-cysteinylglycine transport via ABC system, encoded by BN986_RS04480 or BN986_RS09790 or BN986_RS20860 or BN986_RS00700 or BN986_RS05805 or BN986_RS06090 or BN986_RS01705 or BN986_RS05345 or BN986_RS03645 or BN986_RS21795 or BN986_RS01565 or BN986_RS03615 or BN986_RS06100 or BN986_RS03620 or BN986_RS05340 or BN986_RS06085 or BN986_RS05800 or BN986_RS20855 or BN986_RS21790 or BN986_RS09785 or BN986_RS01700 or BN986_RS00705 or BN986_RS03625 or BN986_RS21775 or BN986_RS01580 or BN986_RS05815 or BN986_RS01685 or BN986_RS20865 or BN986_RS04470 or BN986_RS19660 or BN986_RS00690 or BN986_RS01255 or BN986_RS02690 or BN986_RS09765 or BN986_RS06105 or BN986_RS05325.
- ATP [cytoplasm] + Choline [extracellular] + H2O [cytoplasm] -> ADP [cytoplasm] + Choline [cytoplasm] + H+ [cytoplasm] + phosphate [cytoplasm]. choline transport via ABC system, encoded by (BN986_RS22030 or BN986_RS13315) and BN986_RS13320 and (BN986_RS13305 or BN986_RS22040) and (BN986_RS13310 or BN986_RS22035).
- Choline [extracellular] + H+ [extracellular] <-> Choline [cytoplasm] + H+ [cytoplasm]. choline transport via proton symport, reversible, encoded by BN986_RS08865 or BN986_RS21255 or BN986_RS04090.
- ATP [cytoplasm] + Choline sulfate [extracellular] + H2O [cytoplasm] -> ADP [cytoplasm] + Choline sulfate [cytoplasm] + H+ [cytoplasm] + phosphate [cytoplasm]. Choline ABC transport, encoded by (BN986_RS22030 or BN986_RS13315) and (BN986_RS22035 or BN986_RS13310) and BN986_RS13320 and (BN986_RS13305 or BN986_RS22040).
- CO2 [extracellular] <-> CO2 [cytoplasm]. CO2 Transporter via Diffusion, no gene assigned.
- Co2+ [cytoplasm] <-> Co2+ [extracellular]. cobalt transport in/out via permease (no H+), encoded by BN986_RS09400.
- ATP [cytoplasm] + L-Carnitine [extracellular] + H2O [cytoplasm] -> ADP [cytoplasm] + L-Carnitine [cytoplasm] + H+ [cytoplasm] + phosphate [cytoplasm]. L-carnitine transport via ABC system, encoded by (BN986_RS13315 or BN986_RS22030) and BN986_RS13320 and (BN986_RS13305 or BN986_RS22040) and (BN986_RS22035 or BN986_RS13310).
- cytosine [extracellular] + H+ [extracellular] -> cytosine [cytoplasm] + H+ [cytoplasm]. cytosine transport in via proton symport, encoded by BN986_RS13975 or BN986_RS02015 or BN986_RS04515 or BN986_RS03105.
- ATP [cytoplasm] + crotonobetaine [extracellular] + H2O [cytoplasm] -> ADP [cytoplasm] + crotonobetaine [cytoplasm] + H+ [cytoplasm] + phosphate [cytoplasm]. Crotono-betaine ABC transport, encoded by BN986_RS00725 and BN986_RS00730 and (BN986_RS18140 or BN986_RS21545 or BN986_RS00735 or BN986_RS00745 or BN986_RS14090).
- Cytidine [extracellular] + H+ [extracellular] <-> Cytidine [cytoplasm] + H+ [cytoplasm]. Cytidine Transport in via Proton Symport, Reversible, encoded by BN986_RS16470 or BN986_RS05890.
- 2-deoxyadenosine [extracellular] + H+ [extracellular] <-> 2-deoxyadenosine [cytoplasm] + H+ [cytoplasm]. deoxyadenosine transport in via proton symport reversible, encoded by unknown gene and (BN986_RS16470 or BN986_RS05890).
- Deoxycytidine [extracellular] + H+ [extracellular] <-> Deoxycytidine [cytoplasm] + H+ [cytoplasm]. deoxycytidine transport in via proton symport reversible, encoded by BN986_RS05890 or BN986_RS16470.
- Deoxyguanosine [extracellular] + H+ [extracellular] -> Deoxyguanosine [cytoplasm] + H+ [cytoplasm]. deoxyguanosine transport in via proton symport, encoded by BN986_RS16470 or BN986_RS05890.
- Deoxyinosine [extracellular] + H+ [extracellular] -> Deoxyinosine [cytoplasm] + H+ [cytoplasm]. deoxyinosine transport in via proton symport, encoded by BN986_RS05890 or BN986_RS16470.
- ATP [cytoplasm] + 2-deoxy-D-ribose [extracellular] + H2O [cytoplasm] -> ADP [cytoplasm] + 2-deoxy-D-ribose [cytoplasm] + H+ [cytoplasm] + phosphate [cytoplasm]. Deoxyribose transport via ABC system, encoded by BN986_RS01415 and unknown gene and BN986_RS01420 and BN986_RS01410.
- Deoxyuridine [extracellular] + H+ [extracellular] -> Deoxyuridine [cytoplasm] + H+ [cytoplasm]. deoxyuridine transport in via proton symport, encoded by BN986_RS05890 or BN986_RS16470.
- Ethanolamine [extracellular] + H+ [extracellular] -> Ethanolamine [cytoplasm] + H+ [cytoplasm]. Ethanolamine transport in via proton symport, encoded by BN986_RS18780 or BN986_RS01915.
- ATP [cytoplasm] + ethanesulfonate [extracellular] + H2O [cytoplasm] -> ADP [cytoplasm] + ethanesulfonate [cytoplasm] + H+ [cytoplasm] + phosphate [cytoplasm]. ethanesulfonate transport via ABC system, encoded by BN986_RS23695 and BN986_RS23685 and BN986_RS23690.
- Ethanol [extracellular] + H+ [extracellular] <-> Ethanol [cytoplasm] + H+ [cytoplasm]. ethanol reversible transport via proton symport, no gene assigned.
- ATP [cytoplasm] + Fe2+ [extracellular] + H2O [cytoplasm] -> ADP [cytoplasm] + Fe2+ [cytoplasm] + H+ [cytoplasm] + phosphate [cytoplasm]. iron (II) transport via ABC system, no gene assigned.
- ATP [cytoplasm] + Fe3+ [extracellular] + H2O [cytoplasm] -> ADP [cytoplasm] + Fe3+ [cytoplasm] + H+ [cytoplasm] + phosphate [cytoplasm]. iron (III) transport via ABC system (EC 3.6.3.30), no gene assigned.
- ATP [cytoplasm] + Ferrichrome [extracellular] + H2O [cytoplasm] -> ADP [cytoplasm] + Ferrichrome [cytoplasm] + H+ [cytoplasm] + phosphate [cytoplasm]. Ferrichrome transport via ABC module, encoded by unknown genes and (BN986_RS19610 or BN986_RS22095).
- Formate [extracellular] + H+ [extracellular] <-> Formate [cytoplasm] + H+ [cytoplasm]. formate transport in via proton symport, encoded by BN986_RS07005.
- D-Fructose [extracellular] + Phosphoenolpyruvate [cytoplasm] -> D-Fructose 1-phosphate [cytoplasm] + Pyruvate [cytoplasm]. D-fructose transport via PEP:Pyr PTS, encoded by (BN986_RS05515 or BN986_RS23040) and (BN986_RS05515 or BN986_RS05520 or BN986_RS23040) and unknown gene and (BN986_RS05515 or BN986_RS05520 or BN986_RS23040) and BN986_RS06940.
- Fumarate [extracellular] + H+ [extracellular] <-> Fumarate [cytoplasm] + H+ [cytoplasm]. fumarate reversible transport via symport, encoded by BN986_RS20310 or BN986_RS02425 or BN986_RS01735 or BN986_RS00975 or BN986_RS22630 or BN986_RS02180 or BN986_RS16250 or BN986_RS04990 or BN986_RS05725 or BN986_RS08590 or BN986_RS00870 or BN986_RS01090.
- galactitol [extracellular] + Phosphoenolpyruvate [cytoplasm] -> Galactitol 1-phosphate [cytoplasm] + Pyruvate [cytoplasm]. Galactitol transport via PEP:Pyr PTS, encoded by (BN986_RS01315 or BN986_RS23870) and unknown gene and (BN986_RS23875 or BN986_RS01310) and (BN986_RS23885 or BN986_RS16985 or BN986_RS01320) and BN986_RS06940.
- D-Glucosamine [extracellular] + Phosphoenolpyruvate [cytoplasm] -> D-Glucosamine 6-phosphate [cytoplasm] + Pyruvate [cytoplasm]. D-glucosamine transport via PEP:Pyr PTS, encoded by BN986_RS06940 and unknown gene.
- ATP [cytoplasm] + gamma-butyrobetaine [extracellular] + H2O [cytoplasm] -> ADP [cytoplasm] + gamma-butyrobetaine [cytoplasm] + H+ [cytoplasm] + phosphate [cytoplasm]. gbbtn[c] ABC transport, encoded by (BN986_RS14090 or BN986_RS00745 or BN986_RS00735 or BN986_RS21545 or BN986_RS18140) and BN986_RS00730 and BN986_RS00725.
- glycolaldehyde [extracellular] <-> glycolaldehyde [cytoplasm]. Glycoaldehydye reversible transport, no gene assigned.
- D-gluconate [extracellular] + H+ [extracellular] <-> D-gluconate [cytoplasm] + H+ [cytoplasm]. D-gluconate transport via proton symport, reversible, encoded by BN986_RS09650.
- ATP [cytoplasm] + D-glucose [extracellular] + H2O [cytoplasm] -> ADP [cytoplasm] + D-glucose [cytoplasm] + H+ [cytoplasm] + phosphate [cytoplasm]. D-glucose transport via ABC system (EC 3.6.3.17), encoded by (BN986_RS01650 and unknown genes or BN986_RS16320.
- D-glucose [extracellular] + Phosphoenolpyruvate [cytoplasm] -> D-Glucose 6-phosphate [cytoplasm] + Pyruvate [cytoplasm]. D-glucose transport via PEP:Pyr PTS, encoded by (BN986_RS04905 and unknown genes and BN986_RS06940 and unknown genes and BN986_RS04905) or (BN986_RS04895 and BN986_RS04895).
- L-glutamate [extracellular] + H+ [extracellular] <-> L-glutamate [cytoplasm] + H+ [cytoplasm]. L-glutamate transport via proton symport, reversible, encoded by BN986_RS00385.
- ATP [cytoplasm] + Glycyl-L-asparagine [extracellular] + H2O [cytoplasm] -> ADP [cytoplasm] + Glycyl-L-asparagine [cytoplasm] + H+ [cytoplasm] + phosphate [cytoplasm]. Glycyl-L-asparagine transport via ABC system, encoded by BN986_RS04480 or BN986_RS00700 or BN986_RS06090 or BN986_RS05805 or BN986_RS20860 or BN986_RS09790 or BN986_RS01705 or BN986_RS01565 or BN986_RS21795 or BN986_RS05345 or BN986_RS03645 or BN986_RS03615 or BN986_RS06100 or BN986_RS01700 or BN986_RS09785 or BN986_RS00705 or BN986_RS20855 or BN986_RS21790 or BN986_RS06085 or BN986_RS05340 or BN986_RS05800 or BN986_RS03620 or BN986_RS21775 or BN986_RS01685 or BN986_RS05815 or BN986_RS01580 or BN986_RS03625 or BN986_RS20865 or BN986_RS09765 or BN986_RS06105 or BN986_RS05325 or BN986_RS02690 or BN986_RS01255 or BN986_RS19660 or BN986_RS00690 or BN986_RS04470.
- ATP [cytoplasm] + Glycyl-L-aspartate [extracellular] + H2O [cytoplasm] -> ADP [cytoplasm] + Glycyl-L-aspartate [cytoplasm] + H+ [cytoplasm] + phosphate [cytoplasm]. Glycyl-L-aspartate transport via ABC system, encoded by BN986_RS04480 or BN986_RS06090 or BN986_RS05805 or BN986_RS00700 or BN986_RS20860 or BN986_RS09790 or BN986_RS01705 or BN986_RS01565 or BN986_RS21795 or BN986_RS03645 or BN986_RS05345 or BN986_RS03615 or BN986_RS06100 or BN986_RS05800 or BN986_RS05340 or BN986_RS06085 or BN986_RS03620 or BN986_RS00705 or BN986_RS09785 or BN986_RS01700 or BN986_RS21790 or BN986_RS20855 or BN986_RS20865 or BN986_RS01685 or BN986_RS05815 or BN986_RS01580 or BN986_RS21775 or BN986_RS03625 or BN986_RS04470 or BN986_RS02690 or BN986_RS00690 or BN986_RS01255 or BN986_RS19660 or BN986_RS06105 or BN986_RS05325 or BN986_RS09765.
- ATP [cytoplasm] + glycine betaine [extracellular] + H2O [cytoplasm] -> ADP [cytoplasm] + glycine betaine [cytoplasm] + H+ [cytoplasm] + phosphate [cytoplasm]. Glycine betaine transport via ABC system, encoded by ((BN986_RS18140 or BN986_RS21545 or BN986_RS00745 or BN986_RS14090 or BN986_RS00735) and BN986_RS00730 and BN986_RS00725) or BN986_RS22025 or BN986_RS25000 or BN986_RS03695 or BN986_RS25005 or BN986_RS00725.
- glycine betaine [extracellular] + H+ [extracellular] <-> glycine betaine [cytoplasm] + H+ [cytoplasm]. Glycine betaine transport via proton symport, reversible, encoded by BN986_RS15340 or BN986_RS15335 or BN986_RS10925.
- ATP [cytoplasm] + Glycerol 3-phosphate [extracellular] + H2O [cytoplasm] -> ADP [cytoplasm] + Glycerol 3-phosphate [cytoplasm] + H+ [cytoplasm] + phosphate [cytoplasm]. sn-Glycerol 3-phosphate transport via ABC system (EC 3.6.3.20), encoded by BN986_RS01645 or BN986_RS01935 or BN986_RS03440 or BN986_RS03435 or BN986_RS03430.

Subsystem: Transport, extracellular